Tricarboxylic acid cycle in Rhizobium esperanzae

Class: Carbohydrate metabolism. Proteins placed by automatic annotation (unreviewed entries).

Sub-pathway: isocitrate from oxaloacetate
Step 1 of 2: citrate synthase (unknown stereospecificity) (EC 2.3.3.16); citrate (Si)-synthase (EC 2.3.3.1). Genes: GGE15_000195 (A0A7W6UEZ2), GGE15_000460 (A0A7W6XV41)
  oxaloacetate + acetyl-CoA + H2O = citrate + CoA + H(+) [RHEA:16845]
Step 2 of 2: aconitate hydratase (EC 4.2.1.3); 2-methylisocitrate dehydratase (EC 4.2.1.99). Genes: GGE15_006392 (A0A7W6XYZ7)
  citrate = D-threo-isocitrate [RHEA:10336]
  (2S,3R)-3-hydroxybutane-1,2,3-tricarboxylate = 2-methyl-cis-aconitate + H2O [RHEA:17941]

Sub-pathway: succinate from succinyl-CoA (ligase route)
Step 1 of 1: succinate--CoA ligase (ADP-forming) (EC 6.2.1.5); succinate--CoA ligase (GDP-forming) (EC 6.2.1.4). Genes: sucD (GGE15_005866, A0A7W6UQU7)
  succinate + ATP + CoA = succinyl-CoA + ADP + phosphate [RHEA:17661]
  GTP + succinate + CoA = succinyl-CoA + GDP + phosphate [RHEA:22120]
Step 1 of 1: succinate--CoA ligase (ADP-forming) (EC 6.2.1.5); succinate--CoA ligase (GDP-forming) (EC 6.2.1.4); malate--CoA ligase (EC 6.2.1.9). Genes: sucC (GGE15_005867, A0A7W6UQM1)
  succinate + ATP + CoA = succinyl-CoA + ADP + phosphate [RHEA:17661]
  GTP + succinate + CoA = succinyl-CoA + GDP + phosphate [RHEA:22120]
  (S)-malate + ATP + CoA = (S)-malyl-CoA + ADP + phosphate [RHEA:26193]

Sub-pathway: fumarate from succinate (eukaryal route)
Step 1 of 1: succinate dehydrogenase (EC 1.3.5.1). Genes: GGE15_005872 (A0A7W6R8H9), GGE15_005873 (A0A7W6UQS3)
  a quinone + succinate = fumarate + a quinol [RHEA:40523]

Sub-pathway: (S)-malate from fumarate
Step 1 of 1: fumarate hydratase (EC 4.2.1.2). Genes: fumC (GGE15_003901, A0A7W6ULW5)
  (S)-malate = fumarate + H2O [RHEA:12460]

Not placed at a step:
Other members. Genes: gltA (G8GEK5), GGE15_000196 (A0A7W6UF24), GGE15_005874 (A0A7W6US16)
